Lipoprotein biosynthesis (diacylglyceryl transfer) in Catellicoccus marimammalium M35/04/3

Class: Protein modification. Proteins placed by automatic annotation (unreviewed entries).

Member: phosphatidylglycerol--prolipoprotein diacylglyceryl transferase (EC 2.5.1.145). Genes: lgt (C683_0569, K8ZKX9)
  L-cysteinyl-[prolipoprotein] + a 1,2-diacyl-sn-glycero-3-phospho-(1'-sn-glycerol) = an S-1,2-diacyl-sn-glyceryl-L-cysteinyl-[prolipoprotein] + sn-glycerol 1-phosphate + H(+) [RHEA:56712]
